Organism: Quercus lobata
Source: MapMan bin assignment (PLAZA 5.0)

Genes assigned to this bin (1):
- QL05p009399

MapMan bin: Lipid metabolism > fatty acid biosynthesis > mitochondrial fatty acid synthase (mtFAS) system > phosphopantetheinyl transferase (mtPPT)
Identifier: 5.1.5.2
Parent bin: Lipid metabolism > fatty acid biosynthesis > mitochondrial fatty acid synthase (mtFAS) system
